Pentose phosphate pathway - Drosophila willistoni
KEGG pathway dwi00030
Organism: Drosophila willistoni (Eukaryotes > Animals > Insects > Diptera)
The steps and any description are KEGG's general ones. This genome's genes are matched to them by orthology.
Class: Metabolism > Carbohydrate metabolism

[Pentose phosphate pathway (Pentose phosphate cycle) (module M00004, complete in this genome)]
Step 1: beta-D-Glucose 6-phosphate => D-Glucono-1,5-lactone 6-phosphate. beta-D-Glucose 6-phosphate + NADP+ <=> D-Glucono-1,5-lactone 6-phosphate + NADPH + H+ (R02736, EC 1.1.1.363, 1.1.1.49). Catalysed by glucose-6-phosphate 1-dehydrogenase: Zw (6641181), 6645493. Alternatively: beta-D-Glucose 6-phosphate + NAD+ <=> D-Glucono-1,5-lactone 6-phosphate + NADH + H+ (R10907, EC 1.1.1.363). Catalysed by glucose-6-phosphate 1-dehydrogenase: Zw, 6645493.
Step 2: D-Glucono-1,5-lactone 6-phosphate => 6-Phospho-D-gluconate. D-Glucono-1,5-lactone 6-phosphate + H2O <=> 6-Phospho-D-gluconate (R02035, EC 3.1.1.31). Catalysed by 6-phosphogluconolactonase: 6644532.
Step 3: 6-Phospho-D-gluconate => D-Ribulose 5-phosphate. 6-Phospho-D-gluconate + NADP+ <=> D-Ribulose 5-phosphate + CO2 + NADPH + H+ (R01528, EC 1.1.1.44). Catalysed by 6-phosphogluconate dehydrogenase: Pgd (6648674). Alternatively: 6-Phospho-D-gluconate + NAD+ <=> D-Ribulose 5-phosphate + CO2 + NADH + H+ (R10221, EC 1.1.1.343). Catalysed by 6-phosphogluconate dehydrogenase: Pgd.
Step 4: D-Ribulose 5-phosphate <=> D-Xylulose 5-phosphate (R01529, EC 5.1.3.1). Catalysed by ribulose-phosphate 3-epimerase: Rpe (6646232).
Step 5: From the product of step 3: D-Ribulose 5-phosphate <=> D-Ribose 5-phosphate. D-Ribose 5-phosphate <=> D-Ribulose 5-phosphate (R01056, EC 5.3.1.6). Catalysed by ribose 5-phosphate isomerase A: Rpi (6639764).
Step 6: D-Ribose 5-phosphate + D-Xylulose 5-phosphate <=> Sedoheptulose 7-phosphate + D-Glyceraldehyde 3-phosphate. Sedoheptulose 7-phosphate + D-Glyceraldehyde 3-phosphate <=> D-Ribose 5-phosphate + D-Xylulose 5-phosphate (R01641, EC 2.2.1.1). Catalysed by transketolase: 6651545.
Step 7: Sedoheptulose 7-phosphate + D-Glyceraldehyde 3-phosphate <=> D-Erythrose 4-phosphate + D-Fructose 6-phosphate (R08575, EC 2.2.1.2). Catalysed by transaldolase: Taldo (6640864).
Step 8: D-Erythrose 4-phosphate + D-Xylulose 5-phosphate <=> D-Fructose 6-phosphate + D-Glyceraldehyde 3-phosphate. D-Fructose 6-phosphate + D-Glyceraldehyde 3-phosphate <=> D-Erythrose 4-phosphate + D-Xylulose 5-phosphate (R01067, EC 2.2.1.1). Catalysed by transketolase: 6651545.
Step 9: D-Fructose 6-phosphate <=> alpha-D-Glucose 6-phosphate. alpha-D-Glucose 6-phosphate <=> D-Fructose 6-phosphate (R13199, EC 5.3.1.9). Catalysed by glucose-6-phosphate isomerase: Pgi (6640037).
Step 10: alpha-D-Glucose 6-phosphate <=> beta-D-Glucose 6-phosphate (R02739, EC 5.3.1.9). Catalysed by glucose-6-phosphate isomerase: Pgi.

[Further reactions]
D-Fructose 6-phosphate => D-Fructose 1,6-bisphosphate. ATP + D-Fructose 6-phosphate <=> ADP + D-Fructose 1,6-bisphosphate (R00756, EC 2.7.1.11). Catalysed by 6-phosphofructokinase 1: Pfk (6640422).
D-Fructose 1,6-bisphosphate <=> D-Glyceraldehyde 3-phosphate. D-Fructose 1,6-bisphosphate <=> Glycerone phosphate + D-Glyceraldehyde 3-phosphate (R01068, EC 4.1.2.13). Catalysed by fructose-bisphosphate aldolase, class I: Ald1 (6651281), 6651285.
D-Ribose 5-phosphate <=> 5-Phospho-alpha-D-ribose 1-diphosphate. ATP + D-Ribose 5-phosphate <=> AMP + 5-Phospho-alpha-D-ribose 1-diphosphate (R01049, EC 2.7.6.1). Catalysed by ribose-phosphate pyrophosphokinase: Prps (6639532).
D-Fructose 1,6-bisphosphate => D-Fructose 6-phosphate. D-Fructose 1,6-bisphosphate + H2O <=> D-Fructose 6-phosphate + Orthophosphate (R00762, EC 3.1.3.11). Catalysed by fructose-1,6-bisphosphatase I: fbp (6642778).
alpha-D-Glucose 6-phosphate <=> beta-D-Fructose 6-phosphate (R02740, EC 5.3.1.9). Catalysed by glucose-6-phosphate isomerase: Pgi.
D-Glycerate => 2-Phospho-D-glycerate. D-Glycerate + ATP <=> 2-Phospho-D-glycerate + ADP (R08572, EC 2.7.1.165). Catalysed by glycerate 2-kinase: 6641620.
D-Glucose => D-Glucono-1,5-lactone. D-Glucose + Quinone <=> D-Glucono-1,5-lactone + Hydroquinone (R00305, EC 1.1.5.9). Catalysed by glucose 1-dehydrogenase (FAD, quinone): Gld (6647536).
D-Glucono-1,5-lactone => D-Gluconic acid. D-Glucono-1,5-lactone + H2O <=> D-Gluconic acid (R01519, EC 3.1.1.17). Catalysed by gluconolactonase: 6649362.
D-Ribose <=> D-Ribose 5-phosphate. ATP + D-Ribose <=> ADP + D-Ribose 5-phosphate (R01051, EC 2.7.1.15). Catalysed by ribokinase: 6641840, 6648643.
alpha-D-Ribose 1-phosphate <=> D-Ribose 5-phosphate (R01057, EC 5.4.2.2, 5.4.2.7). Catalysed by phosphoglucomutase: Pgm1 (6639068), Pgm2a (6652286); phosphoglucomutase / phosphopentomutase: 6652276.
2-Deoxy-D-ribose 1-phosphate <=> 2-Deoxy-D-ribose 5-phosphate (R02749, EC 5.4.2.7). Catalysed by phosphoglucomutase / phosphopentomutase: 6652276.
2-Deoxy-D-ribose 5-phosphate <=> D-Glyceraldehyde 3-phosphate. 2-Deoxy-D-ribose 5-phosphate <=> D-Glyceraldehyde 3-phosphate + Acetaldehyde (R01066, EC 4.1.2.4). Catalysed by deoxyribose-phosphate aldolase: Dera (6638394).
Deoxyribose <=> 2-Deoxy-D-ribose 5-phosphate. 2-Deoxy-D-ribose 5-phosphate + ADP <=> Deoxyribose + ATP (R02750, EC 2.7.1.15). Catalysed by ribokinase: 6641840, 6648643.

[Modules complete in this genome]
Pentose phosphate pathway (Pentose phosphate cycle) (M00004)
PRPP biosynthesis, ribose-5P => PRPP (M00005)
Pentose phosphate pathway, oxidative phase, glucose-6P => ribulose-5P (M00006)
Pentose phosphate pathway, non-oxidative phase, fructose-6P => ribose-5P (M00007)
